One subsystem of EMBL GEMs Albidovulum xiamenense CGMCC 1 10789, a genome-scale metabolic model of Albidovulum xiamenense CGMCC 1 10789: 16 reactions and 3 genes.
The model file names no subsystems; reactions are grouped by the subsystem or pathway that their identifiers have in BiGG, VMH, KEGG or MetaCyc, so a group may be only a fragment of its pathway.

1. 3 Hydroxyacyl ACPCoA Transacylase
   (R)-3-Hydroxyhexanoyl-[acyl-carrier protein] + Coenzyme A <-> Acyl carrier protein + (R)-Hydroxyhexanoyl-CoA  (cytosol)

2. PHAPC60
   (R)-Hydroxyhexanoyl-CoA + Medium-chain length Polyhydroxyalkanoate growing. -> Coenzyme A + C6:0-Medium-chain length Polyhydroxyalkanoate  (cytosol)
   Genes: WP_092498860.1 or WP_092499031.1

3. DPHAPC60
   Coenzyme A + C6:0-Medium-chain length Polyhydroxyalkanoate -> (R)-Hydroxyhexanoyl-CoA + Medium-chain length Polyhydroxyalkanoate growing.  (cytosol)

4. 3R  3 Hydroxyacyl CoANADP oxidoreductase, EC 1.1.1.36
   3-Oxohexanoyl-CoA + H+ + Nicotinamide adenine dinucleotide phosphate - reduced <-> Nicotinamide adenine dinucleotide phosphate + (R)-Hydroxyhexanoyl-CoA  (cytosol)
   Genes: WP_092499026.1

5. PHAPC100
   (R)-Hydroxydecanoyl-CoA + Medium-chain length Polyhydroxyalkanoate growing. -> Coenzyme A + C10:0-Medium-chain length Polyhydroxyalkanoate.  (cytosol)
   Genes: WP_092498860.1 or WP_092499031.1

6. DPHAPC100
   Coenzyme A + C10:0-Medium-chain length Polyhydroxyalkanoate. -> (R)-Hydroxydecanoyl-CoA + Medium-chain length Polyhydroxyalkanoate growing.  (cytosol)

7. PHAPC120
   (R)-3-Hydroxydodecanoyl-CoA + Medium-chain length Polyhydroxyalkanoate growing. -> Coenzyme A + C12:0-Medium-chain length Polyhydroxyalkanoate.  (cytosol)
   Genes: WP_092498860.1 or WP_092499031.1

8. DPHAPC120
   Coenzyme A + C12:0-Medium-chain length Polyhydroxyalkanoate. -> (R)-3-Hydroxydodecanoyl-CoA + Medium-chain length Polyhydroxyalkanoate growing.  (cytosol)

9. PHAPC121
   (R)-Hydroxydodecanoyl-5-en-CoA + Medium-chain length Polyhydroxyalkanoate growing. -> Coenzyme A + C12:1-Medium-chain length Polyhydroxyalkanoate.  (cytosol)
   Genes: WP_092498860.1 or WP_092499031.1

10. DPHAPC121
   Coenzyme A + C12:1-Medium-chain length Polyhydroxyalkanoate. -> (R)-Hydroxydodecanoyl-5-en-CoA + Medium-chain length Polyhydroxyalkanoate growing.  (cytosol)

11. PHAPC140
   (R)-3-hydroxytetradecanoyl-coa + Medium-chain length Polyhydroxyalkanoate growing. -> Coenzyme A + C14:0-Medium-chain length Polyhydroxyalkanoate.  (cytosol)
   Genes: WP_092498860.1 or WP_092499031.1

12. DPHAPC140
   Coenzyme A + C14:0-Medium-chain length Polyhydroxyalkanoate. -> (R)-3-hydroxytetradecanoyl-coa + Medium-chain length Polyhydroxyalkanoate growing.  (cytosol)

13. PHAPC141
   (R)-3-hydroxy-cis-myristol-7-eoyl-CoA + Medium-chain length Polyhydroxyalkanoate growing. -> Coenzyme A + C14:1-Medium-chain length Polyhydroxyalkanoate.  (cytosol)
   Genes: WP_092498860.1 or WP_092499031.1

14. DPHAPC141
   Coenzyme A + C14:1-Medium-chain length Polyhydroxyalkanoate. -> (R)-3-hydroxy-cis-myristol-7-eoyl-CoA + Medium-chain length Polyhydroxyalkanoate growing.  (cytosol)

15. PHAPC80
   (R)-Hydroxyoctanoyl-CoA + Medium-chain length Polyhydroxyalkanoate growing. -> Coenzyme A + C8:0-Medium-chain length Polyhydroxyalkanoate.  (cytosol)
   Genes: WP_092498860.1 or WP_092499031.1

16. DPHAPC80
   Coenzyme A + C8:0-Medium-chain length Polyhydroxyalkanoate. -> (R)-Hydroxyoctanoyl-CoA + Medium-chain length Polyhydroxyalkanoate growing.  (cytosol)

Subsystem: PHAs Metabolism